Organism: Jeotgalibacillus alimentarius. Proteins placed by automatic annotation (unreviewed entries).

Member: tRNA (guanine(46)-N(7))-methyltransferase (EC 2.1.1.33). Genes: trmB (KP77_23890, A0A0C2RZP3)
  guanosine(46) in tRNA + S-adenosyl-L-methionine = N(7)-methylguanosine(46) in tRNA + S-adenosyl-L-homocysteine [RHEA:42708]

Pathway: N(7)-methylguanine-tRNA biosynthesis (trna modification) in Jeotgalibacillus alimentarius.
